Organism: Vaccinium macrocarpon
Source: MapMan bin assignment (PLAZA 5.0)

TRNA pseudouridine synthase (5):
vmacro01711, vmacro02902, vmacro04385, vmacro14626, vmacro21200

TRNA pseudouridine synthase (1):
vmacro05878

TRNA pseudouridine synthase (1):
vmacro14215

Dual-specificity tRNA/rRNA pseudouridine synthase (7):
vmacro06459 vmacro07081 vmacro19145 vmacro19451 vmacro19739 vmacro19792 vmacro21850

TRNA pseudouridine synthase (1):
vmacro04388

MapMan bin: RNA processing > RNA modification > pseudouridylation
Identifier: 16.5.3
Parent bin: RNA processing > RNA modification
Child terms with annotated genes: RNA processing > RNA modification > pseudouridylation > tRNA pseudouridine synthase (TruA) (5); RNA processing > RNA modification > pseudouridylation > tRNA pseudouridine synthase (TruB) (1); RNA processing > RNA modification > pseudouridylation > tRNA pseudouridine synthase (TruD) (1); RNA processing > RNA modification > pseudouridylation > dual-specificity tRNA/rRNA pseudouridine synthase (RluA) (7); RNA processing > RNA modification > pseudouridylation > tRNA pseudouridine synthase (Pus10) (1)
